Organism: Gallus gallus

Inferred computationally, by protein orthology, from the curated human pathway; names of forms and residue numbers follow that pathway's proteins.

Steps in order:

Reaction 1: SHC1 binds P-ERBB4 isoform dimers
p-ERBB4 homodimers [plasma membrane] + SHC1(1-583) [cytosol] => SHC1:p-ERBB4 [plasma membrane]
Where:
  p-ERBB4 homodimers = any of p-ERBB4jmAcyt2 homodimer, p-ERBB4cyt1 homodimers
  p-ERBB4jmAcyt2 homodimer = complex of 2 NRGs/EGF-like ligands:p-ERBB4cyt2
  NRGs/EGF-like ligands:p-ERBB4cyt2 = complex of p-Y1172,Y1226-ERBB4 JM-A CYT-2 isoform, NRGs/EGF-like ligands
  p-Y1172,Y1226-ERBB4 JM-A CYT-2 isoform: with O4'-phospho-L-tyrosine at 1172, O4'-phospho-L-tyrosine at 1226
  NRGs/EGF-like ligands = any of EGF-like growth factors, NRG1/2/3/4
  EGF-like growth factors = any of BTC(32-111), EREG(63-108), HBEGF(63-148)
  NRG1/2/3/4 = any of NRG1, NRG2, NRG3
  p-ERBB4cyt1 homodimers = any of p-ERBB4jmAcyt1, p-ERBB4jmBcyt1
  p-ERBB4jmAcyt1 = complex of 2 NRGs/EGF-like ligands:P-ERBB4jmAcyt1
  NRGs/EGF-like ligands:P-ERBB4jmAcyt1 = complex of p-Y1056,Y1188,Y1242-ERBB4 JM-A CYT-1 isoform, NRGs/EGF-like ligands
  p-Y1056,Y1188,Y1242-ERBB4 JM-A CYT-1 isoform: with O4'-phospho-L-tyrosine at 1056, O4'-phospho-L-tyrosine at 1188, O4'-phospho-L-tyrosine at 1242
  p-ERBB4jmBcyt1 = complex of 2 NRGs/EGF-like ligands:P-ERBB4jmBcyt1
  NRGs/EGF-like ligands:P-ERBB4jmBcyt1 = complex of p-Y1046,Y1178,Y1232-ERBB4 JM-B CYT-1 isoform, NRGs/EGF-like ligands
  p-Y1046,Y1178,Y1232-ERBB4 JM-B CYT-1 isoform: with O4'-phospho-L-tyrosine at 1046, O4'-phospho-L-tyrosine at 1178, O4'-phospho-L-tyrosine at 1232
  SHC1:p-ERBB4 = complex of p-ERBB4 homodimers, SHC1(1-583)
PMID: 8665853, 8617750, 18721752
Follows, from another pathway: Trans-autophosphorylation of ERBB4 homodimers
Next: step 2

Reaction 2: Phosphorylation of SHC1 by ERBB4 homodimers
SHC1:p-ERBB4 [plasma membrane] + 2 ATP [cytosol] => 2 ADP [cytosol] + p-Y349,350-SHC1:p-ERBB4 [plasma membrane]
Enzyme or catalyst: SHC1:p-ERBB4 [plasma membrane], protein tyrosine kinase activity (EC 2.7.10.2)
Where:
  p-Y349,350-SHC1:p-ERBB4 = complex of p-ERBB4 homodimers, phospho-SHC1(1-583) {O4'-phospho-L-tyrosine at 349, O4'-phospho-L-tyrosine at 350}
PMID: 10722704
Next: step 3

Reaction 3: Recruitment of GRB2:SOS1 to phosphorylated SHC1 in complex with phosphorylated ERBB4 homodimers
p-Y349,350-SHC1:p-ERBB4 [plasma membrane] + GRB2-1:SOS1 [cytosol] => GRB2:SOS1:p-Y349,350-SHC1:p-ERBB4 [plasma membrane]
Where:
  GRB2-1:SOS1 = complex of SOS1, GRB2-1
  GRB2:SOS1:p-Y349,350-SHC1:p-ERBB4 = complex of p-Y349,350-SHC1:p-ERBB4, GRB2-1:SOS1
PMID: 10722704
Next: step 4

Reaction 4: RAS guanyl-nucleotide exchange mediated by SOS1 in complex with GRB2 and p-Y349,350-SHC1:p-ERBB4
GTP [cytosol] + p21 RAS:GDP [plasma membrane] => p21 RAS:GTP [plasma membrane] + GDP [cytosol]
Enzyme or catalyst: GRB2:SOS1:p-Y349,350-SHC1:p-ERBB4 [plasma membrane], guanyl-nucleotide exchange factor activity
Where:
  p21 RAS:GDP = complex of mature p21 RAS, GDP
  mature p21 RAS = any of S-Farn-Me PalmS NRAS, S-Farn-Me-2xPalmS HRAS
  S-Farn-Me PalmS NRAS: with S-farnesyl-L-cysteine methyl ester at 186, S-palmitoyl-L-cysteine at 181
  S-Farn-Me-2xPalmS HRAS: with S-farnesyl-L-cysteine methyl ester at 186, S-palmitoyl-L-cysteine at 181, S-palmitoyl-L-cysteine at 184
  p21 RAS:GTP = complex of mature p21 RAS, GTP
PMID: 10722704
Leads on, in another pathway, to: RAS GEFs promote RAS nucleotide exchange

Participating genes (12): BTC, ERBB4, EREG, GRB2, HBEGF, HRAS, NRAS, NRG1, NRG2, NRG3, SHC1, SOS1

These steps make up the pathway: SHC1 events in ERBB4 signaling
Reactome R-GGA-1250347

Part of: Signaling by ERBB4